DTDP-L-rhamnose biosynthesis in Acinetobacter marinus

Class: Carbohydrate biosynthesis. Proteins placed by automatic annotation (unreviewed entries).

Member: dTDP-4-dehydrorhamnose 3,5-epimerase (EC 5.1.3.13). Genes: SAMN05421749_102212 (A0A1G6HGS4)
  dTDP-4-dehydro-6-deoxy-alpha-D-glucose = dTDP-4-dehydro-beta-L-rhamnose [RHEA:16969]
Member: dTDP-4-dehydrorhamnose reductase (EC 1.1.1.133). Genes: SAMN05421749_102210 (A0A1G6HGG5)
  dTDP-beta-L-rhamnose + NADP(+) = dTDP-4-dehydro-beta-L-rhamnose + NADPH + H(+) [RHEA:21796]
